Pathway: Nucleotide excision repair - Xanthomonas theicola
KEGG pathway xth03420
Organism: Xanthomonas theicola (Prokaryotes > Bacteria > other Gammaproteobacteria > Xanthomonas)
Projected from a reference pathway through KEGG orthologs, so not all of it need apply to this organism.
Only part of this genome's gene assignments is listed here.
Class: Genetic Information Processing > Replication and repair

Genes:
* ligA (G4Q83_09545): NAD-dependent DNA ligase LigA [K01972; EC 6.5.1.2]
* polA (G4Q83_18810): DNA polymerase I [K02335; EC 2.7.7.7]
* uvrD (G4Q83_20845): DNA helicase II [K03657; EC 5.6.2.4]
* uvrA (G4Q83_01070): excinuclease ABC subunit UvrA [K03701]
* uvrB (G4Q83_10605): excinuclease ABC subunit UvrB [K03702]
* uvrC (G4Q83_05175): excinuclease ABC subunit UvrC [K03703]
* mfd (G4Q83_07265): transcription-repair coupling factor [K03723; EC 5.6.2.4]
